Organism: Chryseolinea serpens. Proteins placed by automatic annotation (unreviewed entries).

Sub-pathway: 5-phospho-alpha-D-ribose 1-diphosphate from D-ribose 5-phosphate (route I)
Step 1 of 1: ribose-phosphate diphosphokinase (EC 2.7.6.1). Genes: prs (SAMN04488109_1390, A0A1M5LTH0)
  D-ribose 5-phosphate + ATP = 5-phospho-alpha-D-ribose 1-diphosphate + AMP + H(+) [RHEA:15609]

Pathway: 5-phospho-alpha-D-ribose 1-diphosphate biosynthesis (metabolic intermediate biosynthesis) in Chryseolinea serpens.
